L-methionine biosynthesis via de novo pathway in Maribellus comscasis

Class: Amino-acid biosynthesis. Proteins placed by automatic annotation (unreviewed entries).

Sub-pathway: L-homoserine from L-aspartate
Step 1 of 3: aspartate kinase (EC 2.7.2.4). Genes: GM418_16810 (A0A6I6JYL2), GM418_14755 (A0A6I6K0F6)
  L-aspartate + ATP = 4-phospho-L-aspartate + ADP [RHEA:23776]
Step 1 of 3: aspartate kinase (EC 2.7.2.4); homoserine dehydrogenase (EC 1.1.1.3). Genes: thrA (GM418_22685, A0A6I6K8I2)
  L-aspartate + ATP = 4-phospho-L-aspartate + ADP [RHEA:23776]
  L-homoserine + NAD(+) = L-aspartate 4-semialdehyde + NADH + H(+) [RHEA:15757]
  L-homoserine + NADP(+) = L-aspartate 4-semialdehyde + NADPH + H(+) [RHEA:15761]
Step 2 of 3: aspartate-semialdehyde dehydrogenase (EC 1.2.1.11). Genes: asd (GM418_14455, A0A6I6JPD3)
  L-aspartate 4-semialdehyde + phosphate + NADP(+) = 4-phospho-L-aspartate + NADPH + H(+) [RHEA:24284]

Sub-pathway: L-methionine from L-homocysteine (MetH route)
Step 1 of 1: methionine synthase (EC 2.1.1.13). Genes: metH (GM418_14065, A0A6I6JX94)
  (6S)-5-methyl-5,6,7,8-tetrahydrofolate + L-homocysteine = (6S)-5,6,7,8-tetrahydrofolate + L-methionine [RHEA:11172]

Sub-pathway: O-acetyl-L-homoserine from L-homoserine
Step 1 of 1: homoserine O-acetyltransferase (EC 2.3.1.31). Genes: metA (GM418_27940, A0A6I6K1S7)
  L-homoserine + acetyl-CoA = O-acetyl-L-homoserine + CoA [RHEA:13701]
